Sulfur relay system - Neoundibacterium parvum
KEGG pathway upv04122
Organism: Neoundibacterium parvum (Prokaryotes > Bacteria > Betaproteobacteria > Neoundibacterium)
The steps and any description are KEGG's general ones. This genome's genes are matched to them by orthology.
Class: Genetic Information Processing > Folding, sorting and degradation

## Interactions and regulation (reference wiring, genes placed by orthology)
- Key: -> activation, -| inhibition, => induced expression, =| repressed expression, --- binding, -+- dissociation, ..> indirect effect, -/- lost interaction, ... state change.
- EJN92_17045 [iscS] -> EJN92_13345 [TST]
- EJN92_17045 [iscS] -> EJN92_15310 [tusA]
- moaD --- EJN92_06555 [moeB]
- moaD -> moaE
- EJN92_10115 [ynjE] is linked to EJN92_17045 [iscS] (relation type not given)
- EJN92_17045 [iscS] -> EJN92_06555 [moeB]

## Genes
- EJN92_17045: IscS subfamily cysteine desulfurase [K04487; EC 2.8.1.7]
- EJN92_13345: sulfurtransferase [K01011; EC 2.8.1.1, 2.8.1.2]
- EJN92_15310: sulfurtransferase TusA family protein [K04085; EC 2.8.1.-]
- mnmA (EJN92_12930): tRNA 2-thiouridine(34) synthase MnmA [K00566; EC 2.8.1.13]
- moaE (EJN92_00160): molybdopterin synthase catalytic subunit MoaE [K03635; EC 2.8.1.12]
- moaA (EJN92_18865): GTP 3',8-cyclase MoaA [K03639; EC 4.1.99.22]
- moaA (EJN92_20610): GTP 3',8-cyclase MoaA [K03639; EC 4.1.99.22]
- moaD (EJN92_00165): molybdopterin converting factor subunit 1 [K03636]
- EJN92_10115: sulfurtransferase [K21028; EC 2.8.1.11]
- EJN92_06555: HesA/MoeB/ThiF family protein [K21029; EC 2.7.7.80]
- moaC (EJN92_02545): cyclic pyranopterin monophosphate synthase MoaC [K03637; EC 4.6.1.17]
- EJN92_20995: molybdopterin adenylyltransferase [K03831; EC 2.7.7.75]
- thiS (EJN92_04750): sulfur carrier protein ThiS [K03154]
